One subsystem of EMBL GEMs Streptomyces roseoverticillatus NRRL B 3500, a genome-scale metabolic model of Streptomyces roseoverticillatus NRRL B 3500: 6 reactions and 6 genes.
The model file names no subsystems; reactions are grouped by the subsystem or pathway that their identifiers have in BiGG, VMH, KEGG or MetaCyc, so a group may be only a fragment of its pathway.

reaction | equation | compartment | EC | gene rule | PMID
Fatty acid  CoA ligase  hexadecanoate | ATP + Coenzyme A + Hexadecanoate (n-C16:0) → AMP + Palmitoyl-CoA (n-C16:0CoA) + Diphosphate | cytosol | 6.2.1.3 | WP_030364285.1 or WP_030365018.1 or WP_030366533.1 or WP_030368502.1 or WP_043189869.1 or WP_078660601.1 | -
Fatty acid  CoA ligase  hexadecenoate | ATP + Coenzyme A + Hexadecenoate (n-C16:1) → AMP + Hexadecenoyl-CoA (n-C16:1CoA) + Diphosphate | cytosol | - | WP_030364285.1 or WP_030365018.1 or WP_043189869.1 | -
Fatty acid  CoA ligase  octadecanoate | ATP + Coenzyme A + Octadecanoate (n-C18:0) → AMP + Diphosphate + Stearoyl-CoA (n-C18:0CoA) | cytosol | 6.2.1.3 | WP_030365018.1 | -
Fatty acid  CoA ligase  octadecenoate | ATP + Coenzyme A + Octadecenoate (n-C18:1) → AMP + Octadecenoyl-CoA (n-C18:1CoA) + Diphosphate | cytosol | - | WP_030364285.1 or WP_030365018.1 or WP_043189869.1 | -
Fatty-acid--CoA ligase | ATP + Coenzyme A + Arachidic acid → AMP + Diphosphate + Arachidyl coenzyme A | cytosol | - | WP_030365018.1 | -
Fatty-acid--CoA ligase (octanoate) | ATP + Coenzyme A + Octanoate (n-C8:0) → AMP + Octanoyl-CoA (n-C8:0CoA) + Diphosphate | cytosol | 6.2.1.3 | WP_030365018.1 or WP_078660601.1 | -

Subsystem: Fatty acid activation